Organism: Buttiauxella izardii. Proteins placed by automatic annotation (unreviewed entries).

Sub-pathway: alpha-ribazole from 5,6-dimethylbenzimidazole
Step 1 of 2: nicotinate-nucleotide--dimethylbenzimidazole phosphoribosyltransferase (EC 2.4.2.21). Genes: cobT (D6029_14685, A0A3A5JNH0)
  5,6-dimethylbenzimidazole + nicotinate beta-D-ribonucleotide = alpha-ribazole 5'-phosphate + nicotinate + H(+) [RHEA:11196]

Pathway: alpha-ribazole biosynthesis (nucleoside biosynthesis) in Buttiauxella izardii.
